# Nitrogen metabolism - Pseudomyrmex gracilis (graceful twig ant)
KEGG pathway pgc00910
Organism: Pseudomyrmex gracilis (graceful twig ant) (Eukaryotes > Animals > Insects > Hymenoptera)
The steps and any description are KEGG's general ones. This genome's genes are matched to them by orthology.
Class: Metabolism > Energy metabolism

[Reactions]
  Ammonia => L-Glutamine. ATP + L-Glutamate + Ammonia <=> ADP + Orthophosphate + L-Glutamine (R00253, EC 6.3.1.2). Catalysed by glutamine synthetase: Gs2 (109855361).
  L-Glutamate <=> Ammonia. L-Glutamate + NAD+ + H2O <=> 2-Oxoglutarate + Ammonia + NADH + H+ (R00243, EC 1.4.1.3). Catalysed by glutamate dehydrogenase (NAD(P)+): Gdh (109860775).
  L-Glutamate <=> Ammonia. L-Glutamate + NADP+ + H2O <=> 2-Oxoglutarate + Ammonia + NADPH + H+ (R00248, EC 1.4.1.3). Catalysed by glutamate dehydrogenase (NAD(P)+): Gdh.
  L-Glutamine => L-Glutamate. 2 L-Glutamate + NAD+ <=> L-Glutamine + 2-Oxoglutarate + NADH + H+ (R00093, EC 1.4.1.14). Catalysed by glutamate synthase (NADH): 109859877.
  CO2 => HCO3-. HCO3- + H+ <=> CO2 + H2O (R10092, EC 4.2.1.1). Catalysed by carbonic anhydrase: 109852487, 109852747, 109853072, CAH1 (109853733), 109863803, 109863804; carbonic anhydrase: CAHbeta (109854090).
